Integrated stress response (ISR) signaling pathway - Paenisporosarcina cavernae
KEGG pathway paek04156
Organism: Paenisporosarcina cavernae (Prokaryotes > Bacteria > Bacilli > Paenisporosarcina)
Genes are placed on KEGG's reference pathway by orthology. The organism may not use every step.
Only part of this genome's gene assignments is listed here.
Class: Cellular Processes > Cell growth and death

## Genes
- dnaK (D3873_06900): molecular chaperone DnaK [K04043]
- groL (D3873_10955): chaperonin GroEL [K04077; EC 5.6.1.7]
